2697503.3 (emmamglass/ProbioticsAndWomensHealth), a genome-scale metabolic model of Virgibacillus doumboii: subsystems with one or two reactions
The model file names no subsystems; reactions are grouped by the subsystem or pathway that their identifiers have in BiGG, VMH, KEGG or MetaCyc, so a group may be only a fragment of its pathway.
Identifiers like vhl:BME96_02660 are KEGG genes, often of other species, which seem to stand in for this genome's matching genes.

1. Acrylamidase, EC 3.5.1.4
   Acrylamide + H2O -> NH3 + Acrylate  (cytosol)
   Genes: vhl:BME96_02660 or mmet:MCMEM_1022 or lagg:B0E33_10030 or vne:CFK40_20435
2. rxn03704, EC 1.13.11.2
   3-Vinylcatechol + O2 -> 2-Hydroxy-6-oxoocta-2,4,7-trienoate + H+  (cytosol)
   Genes: lao:AOX59_12310
Subsystem: Styrene degradation

1. O3-Acetyl-L-serine acetate-lyase (adding hydrogen sulfide), EC 2.5.1.47
   Selenide + O-Acetyl-L-serine <-> Selenocysteine + Acetate  (cytosol)
   Genes: toc:Toce_0711 or lao:AOX59_13105 or cbut:ATN24_11125 or pfla:Pflav_073950 or clt:CM240_1282 or vig:BKP57_20815
Subsystem: superpathway of seleno-compound metabolism

1. Alcohol:Nad+ Oxidoreductase, EC 1.1.1.1
   (2-Naphthyl)methanol + NAD <-> 2-Naphthaldehyde + NADH + H+  (cytosol)
   Genes: btk:BT9727_0165 or efa:EF0111 or btt:HD73_3744 or pasa:BAOM_3704 or jar:G7057_00280 or bxe:Bxe_B2518
2. 1-Hydroxymethylnaphthalene:Nad+ Oxidoreductase, EC 1.1.1.1
   1-Naphthalenemethanol + NAD <-> 1-Naphthaldehyde + NADH + H+  (cytosol)
   Genes: btk:BT9727_0165 or efa:EF0111 or btt:HD73_3744 or pasa:BAOM_3704 or jar:G7057_00280 or bxe:Bxe_B2518
Subsystem: Naphthalene degradation

1. Retinol Dehydrogenase, EC 1.1.1.1, 1.1.1.105
   Retinol + NAD <-> Retinal + NADH + H+  (cytosol)
   Genes: btk:BT9727_0165 or efa:EF0111 or btt:HD73_3744 or pasa:BAOM_3704 or jar:G7057_00280 or bxe:Bxe_B2518
Subsystem: Retinol metabolism

1. Atp:3'-Dephospho-Coa 5-Triphosphoribosyltransferase, EC 2.4.2.52, 2.7.8.25
   Dephospho-CoA + ATP <-> 2'-(5''-triphosphoribosyl)-3'-dephospho-CoA + Adenine  (cytosol)
   Genes: auh:AWM75_07060
Subsystem: citrate lyase activation

1. ATP:molybdopterin adenylyltransferase, EC 2.7.7.75
   Molybdopterin + ATP <-> 5'-O-{[({[(5aR,8R,9aR)-2-amino-4-oxo-6-sulfanyl-7-sulfido-3,5,5a,8,9a,10-hexahydro-4H-pyrano[3,2-g]pteridin-8-yl]methoxy}phosphinato)oxy]phosphinato}adenosine + PPi  (cytosol)
   Genes: lao:AOX59_06910
2. Adenylyl-Molybdopterin:Molybdate Molybdate Transferase (Amp-Forming), EC 2.10.1.1
   Molybdate + H+ + 5'-O-{[({[(5aR,8R,9aR)-2-amino-4-oxo-6-sulfanyl-7-sulfido-3,5,5a,8,9a,10-hexahydro-4H-pyrano[3,2-g]pteridin-8-yl]methoxy}phosphinato)oxy]phosphinato}adenosine <-> Mo-molybdopterin + H2O + AMP  (cytosol)
   Genes: iva:Isova_2221 or lao:AOX59_01065 or dsa:Desal_3184 or aai:AARI_04680
Subsystem: molybdenum cofactor biosynthesis

1. Androsta-1,4-Diene-3,17-Dione,Nadh:Oxygen Oxidoreductase (9Alpha-Hydroxylating), EC 1.14.13.142
   1,4-Androstadiene-3,17-dione + O2 + NADH + H+ -> 9alpha-Hydroxyandrosta-1,4-diene-3,17-dione + H2O + NAD  (cytosol)
   Genes: samy:DB32_002248
Subsystem: Steroid degradation

1. 4-amino-5-aminomethyl-2-methylpyrimidine aminohydrolase, EC 3.5.99.2
   NH3 + Toxopyrimidine -> (4-amino-2-methylpyrimidin-5-yl)methanaminium + H2O + H+  (cytosol)
   Genes: vil:CFK37_04690
Subsystem: base-degraded thiamine salvage

1. Pyruvate Dehydrogenase, EC 1.2.1.-, 1.2.1.M10, 1.2.4.1
   NAD + CoA + Pyruvate <-> NADH + CO2 + Acetyl-CoA  (cytosol)
   Genes: lao:AOX59_01225 or vne:CFK40_10010 or vhl:BME96_11480 or vhl:BME96_11475 or vil:CFK37_16440 or dgi:Desgi_4178
Subsystem: pyruvate fermentation to acetate and lactate I

1. Itaconate--CoA ligase (ADP-forming), EC 6.2.1.5
   Itaconate + ATP + CoA <-> Itaconyl-CoA + ADP + Phosphate  (cytosol)
   Genes: vir:X953_12010 or vhl:BME96_10830
Subsystem: C5-Branched dibasic acid metabolism

1. R09307
   (S)-Hemiketal -> (S)-4-(3'-acetyl-5'-hydroxy-4'-oxo-1',4'-dihydronapthalen-2'-yl)-3-hydroxybutanoate  (cytosol)
   Genes: phs:C2L64_39925
2. R09308, EC 4.2.1.-
   (S)-Hemiketal -> (S)-DNPA + H2O  (cytosol)
   Genes: phs:C2L64_39925
Subsystem: Biosynthesis of type II polyketide products

1. R05506, EC 2.3.1.-, 2.3.1.16
   Benzoyl acetyl-CoA + CoA <-> Benzoyl-CoA + Acetyl-CoA  (cytosol)
   Genes: pln:Plano_0365 or lao:AOX59_00200 or vim:GWK91_06955
Subsystem: Ethylbenzene degradation

1. (S)-2-Amino-6-Oxohexanoate Hydro-Lyase (Spontaneous), EC 1.4.1.18
   delta1-Piperideine-6-L-carboxylate + H2O + H+ <-> 2-Aminoadipate 6-semialdehyde  (cytosol)
   Genes: vne:CFK40_04680 or vir:X953_03825
2. L-Lysine:NAD+ 6-oxidoreductase (deaminating), EC 1.4.1.18
   L-Lysine + H2O + NAD <-> Allysine + NADH + NH3 + H+  (cytosol)
   Genes: vne:CFK40_04680 or vir:X953_03825
Subsystem: Tropane, piperidine and pyridine alkaloid biosynthesis

1. rxn07573, EC 1.1.1.-
   3-Oxostearoyl-CoA + NADPH + H+ <-> 3-Hydroxystearoyl-CoA + NADP  (cytosol)
   Genes: lao:AOX59_06900 or vim:GWK91_06960 or agd:FRZ59_10790 or thq:T2812B_05530 or vne:CFK40_06235 or lao:AOX59_02655 or fll:EI427_06560 or spoa:EQM13_17665 or dwd:DSCW_59070 or dwd:DSCW_59060 or vne:CFK40_12525 or ocn:CUC15_04060 or cck:Ccar_15215 or mye:AB431_25155
Subsystem: Biosynthesis of unsaturated fatty acids

1. Nadh-Dependent Fumarate Reductase, EC 1.3.1.6
   NAD + Succinate <-> NADH + H+ + Fumarate  (cytosol)
   Genes: aae:aq_835
2. Propanoyl-Coa:Nadp+ 2-Oxidoreductase, Nucleus, EC 1.3.1.-, 1.3.1.84
   NADP + Propionyl-CoA <-> NADPH + H+ + Acrylyl-CoA  (cytosol)
   Genes: gyc:GYMC61_2219
Subsystem: Carbon fixation pathways in prokaryotes

1. Atech2, EC 4.2.1.119, 4.2.1.17, 4.2.1.55
   3-Hydroxybutanoyl-CoA <-> H2O + Crotonyl-CoA  (cytosol)
   Genes: dex:HWD60_13890
Subsystem: unsaturated, even numbered fatty acid beta-oxidation

1. 2-Oxoglutarate dehydrogenase complex, EC 1.2.1.M9, 1.2.4.2, 1.8.1.4
   NAD + CoA + 2-Oxoglutarate <-> NADH + CO2 + Succinyl-CoA  (cytosol)
   Genes: vne:CFK40_10010 or vil:CFK37_01245 or vil:CFK37_16440 or vil:CFK37_01240
Subsystem: superpathway of cytosolic glycolysis (plants), pyruvate dehydrogenase and TCA cycle

1. Beta-D-Glucosyl-2-Coumarinate Glucohydrolase, EC 3.2.1.21
   beta-D-Glucosyl-2-coumarinate + H2O <-> 2-Coumarinate + beta-D-Glucose  (cytosol)
   Genes: now:GBF35_11770 or noa:BKM31_32915
2. S-Adenosyl-L-Methionine:Caffeoyl-Coa 3-O-Methyltransferase, EC 2.1.1.104
   5-Hydroxyferuloyl-CoA + S-Adenosyl-L-methionine <-> Sinapoyl-CoA + S-Adenosyl-homocysteine + H+  (cytosol)
   Genes: bce:BC4378
Subsystem: Phenylpropanoid biosynthesis

1. Propionate--Coa Ligase, EC 6.2.1.1, 6.2.1.17
   ATP + CoA + Propionate -> PPi + AMP + H+ + Propionyl-CoA  (cytosol)
   Genes: lao:AOX59_14300 or beo:BEH_13060 or lao:AOX59_13615 or vil:CFK37_02065
Subsystem: beta-alanine biosynthesis II

1. Glu-Trna(Gln):L-Glutamine Amido-Ligase(Adp-Forming), EC 6.3.5.7
   Glu-tRNA(Gln) + H2O + ATP + L-Glutamine <-> Gln-tRNA(Gln) + ADP + Phosphate + L-Glutamate + H+  (cytosol)
   Genes: vir:X953_03635 or lao:AOX59_10795 or lao:AOX59_10785
2. Asp-tRNA(Asn):L-glutamine amido-ligase (ADP-forming), EC 6.3.5.6
   Asn-tRNA(Asn) + ADP + Phosphate + L-Glutamate + 2 H+ <-> Asp-tRNA(Asn) + H2O + ATP + L-Glutamine  (cytosol)
   Genes: vir:X953_03635 or lao:AOX59_10795 or lao:AOX59_10785
Subsystem: Aminoacyl-tRNA biosynthesis

1. R07385, EC 3.1.4.4
   Plasmenylethanolamine + H2O <-> 2-Acyl-1-(1-alkenyl)-sn-glycero-3-phosphate + H+ + Aminoethanol  (cytosol)
   Genes: jaj:EKL02_12380 or pprf:DPRO_1097
Subsystem: Ether lipid metabolism

1. Glutathione: 15-HPETE oxidoreductase, EC 1.11.1.9
   15(S)-HPETE + 2 GSH -> Oxidized glutathione + 15(S)-HETE + H2O  (cytosol)
   Genes: vil:CFK37_04010 or lby:Lbys_1247 or mboi:DQF64_10845
2. Glutathione: 5-HPETE oxidoreductase, EC 1.11.1.9
   5(S)-HPETE + 2 GSH -> 5-HETE + H2O + Oxidized glutathione  (cytosol)
   Genes: vil:CFK37_04010 or lby:Lbys_1247 or mboi:DQF64_10845
Subsystem: Arachidonic acid metabolism

1. Transketolase, Putative, EC 2.2.1.1
   D-fructose-6-phosphate + Glyceraldehyde3-phosphate <-> D-Xylulose5-phosphate + D-Erythrose4-phosphate  (cytosol)
   Genes: vil:CFK37_15400 or apv:Apar_0129
2. Sedoheptulose 1,7-Bisphosphate D-Glyceraldehyde-3-Phosphate-Lyase, EC 4.1.2.-, 4.1.2.13
   Glycerone-phosphate + D-Erythrose4-phosphate <-> Sedoheptulose 1,7-bisphosphate  (cytosol)
   Genes: lao:AOX59_17205
Subsystem: Carbon fixation in photosynthetic organisms

1. Udp-N-Acetyl-D-Glucosamine:Undecaprenyl-Phosphate N-Acetyl-D-Glucosamine Phosphotransferase, EC 2.7.8.33
   UDP-N-acetylglucosamine + Undecaprenylphosphate <-> Undecaprenyl diphospho N-acetyl-glucosamine + UMP  (cytosol)
   Genes: vir:X953_16905 or lao:AOX59_15885
Subsystem: enterobacterial common antigen biosynthesis

1. Gamma-L-Glutamyl-Butirosin-B Gamma-Glutamyltransferase (Cyclizing), EC 2.3.2.-, 4.3.2.-, 4.3.2.6
   gamma-L-Glutamyl-butirosin B -> Butirosin B + 5-Oxoproline  (cytosol)
   Genes: ag:BAE07071
2. FMN reductase, EC 1.5.1.-, 1.5.1.29, 1.5.1.38
   NADPH + FMN + H+ <-> NADP + FMNH2  (cytosol)
   Genes: lao:AOX59_16365 or bcir:C2I06_23870 or vpn:A21D_03955
Subsystem: Butirosin and neomycin biosynthesis

1. 1-deoxy-1-imino-D-erythrose 4-phosphate synthase, EC 2.2.1.1
   Aminofructose 6-phosphate + ribose-5-phosphate <-> Iminoerythrose 4-phosphate + Sedoheptulose7-phosphate  (cytosol)
   Genes: vil:CFK37_15400 or apv:Apar_0129
Subsystem: Biosynthesis of ansamycins

1. Penicillin amidohydrolase, EC 3.5.1.11
   Penam + H2O <-> 6-Aminopenicillanate + Carboxylic acid  (cytosol)
   Genes: lao:AOX59_17895
2. Cephalosporin-C acetylhdrolase, EC 3.1.1.41
   Cephalosporin C + H2O <-> Deacetylcephalosporin C + Acetate + H+  (cytosol)
   Genes: ocn:CUC15_17105
Subsystem: Penicillin and cephalosporin biosynthesis

1. (S)-3-Hydroxybutanoyl-CoA:NADP+ oxidoreductase, EC 1.1.1.157, 1.1.1.36
   3-Hydroxybutanoyl-CoA + NADP <-> NADPH + H+ + Acetoacetyl-CoA  (cytosol)
   Genes: vhl:BME96_16970 or bho:D560_1080 or vir:X953_18685
Subsystem: acetyl-CoA fermentation to butanoate II

1. Farnesyl-diphosphate:farnesyl-diphosphate farnesyltransferase, EC 2.5.1.-, 2.5.1.103, 2.5.1.21
   2 Farnesyldiphosphate -> PPi + H+ + Presqualene diphosphate  (cytosol)
   Genes: lao:AOX59_12230
2. SQS, EC 1.3.1.96, 2.5.1.21
   Presqualene diphosphate + NADPH -> Supraene + NADP + PPi  (cytosol)
   Genes: lao:AOX59_12230
Subsystem: Steroid biosynthesis

1. Farnesyl-diphosphate farnesyltransferase, EC 2.5.1.21
   NADPH + 2 Farnesyldiphosphate -> NADP + 2 PPi + H+ + Supraene  (cytosol)
   Genes: lao:AOX59_12230
Subsystem: superpathway of ergosterol biosynthesis I

1. Phosphoenolpyruvate:glycerone phosphotransferase, EC 2.7.1.121
   Glycerone + Phosphoenolpyruvate -> Pyruvate + Glycerone-phosphate  (cytosol)
   Genes: tpro:Ga0080559_TMP3676 or amyc:CU254_31160
Subsystem: glycerol degradation V

1. ATP:lipoate adenylyltransferase, EC 2.7.7.63
   (R)-Lipoic acid + ATP -> PPi + Lipoyl-AMP  (cytosol)
   Genes: lao:AOX59_08700 or pbor:BSF38_04413
2. rxn07585, EC 2.7.7.63
   Lipoyl-AMP + Apoprotein <-> Protein N6-(lipoyl)lysine + AMP + 2 H+  (cytosol)
   Genes: lao:AOX59_08700 or pbor:BSF38_04413
Subsystem: Lipoic acid metabolism

1. Carbonic acid hydro-lyase, EC 4.2.1.1
   H+ + H2CO3 <-> H2O + CO2  (cytosol)
   Genes: vpn:A21D_01407 or app:CAP2UW1_4334 or alg:AQULUS_11450
Subsystem: cyanate degradation

1. 3alpha,7alpha-dihydroxy-5beta-cholestanoyl-CoA 25-epimerase, EC 5.1.99.4
   (25R)-3alpha,7alpha-Dihydroxy-5beta-cholestanoyl-CoA <-> (25S)-3alpha,7alpha-Dihydroxy-5beta-cholestanoyl-CoA  (cytosol)
   Genes: aza:AZKH_4027 or rmr:Rmar_2199
2. 3alpha,7alpha,12alpha-trihydroxy-5beta-cholestan-26-oyl-CoA25-epimerase, EC 5.1.99.4
   (25R)-3alpha,7alpha,12alpha-Trihydroxy-5beta-cholestan-26-oyl-CoA <-> (25S)-3alpha,7alpha,12alpha-Trihydroxy-5beta-cholestan-26-oyl-CoA  (cytosol)
   Genes: aza:AZKH_4027 or rmr:Rmar_2199
Subsystem: Primary bile acid biosynthesis

1. R06113, EC 3.2.1.122, 3.2.1.93
   H2O + Trehalose 6-phosphate <-> beta-D-Glucose + beta-D-Glucose 6-phosphate  (cytosol)
   Genes: elp:P12B_c3817
Subsystem: trehalose degradation I (low osmolarity)

1. R05677
   N-Acetylpuromycin + H2O <-> Puromycin + Acetate  (cytosol)
   Genes: ag:CAA63158
Subsystem: Puromycin biosynthesis

1. Isochorismate pyruvate-hydrolase, EC 3.3.2.1
   H2O + Isochorismate <-> 2,3-Dihydroxy-2,3-dihydrobenzoate + Pyruvate  (cytosol)
   Genes: plul:FOB45_02180
Subsystem: Biosynthesis of siderophore group nonribosomal peptides

1. (2-Aminoethyl)phosphonate:pyruvate aminotransferase, EC 2.6.1.37
   Ciliatine + Pyruvate <-> Phosphonoacetaldehyde + L-Alanine  (cytosol)
   Genes: sbk:SHEWBE_2475
Subsystem: Phosphonate and phosphinate metabolism

1. D-Ribose Pyranase, EC 5.-.-.-, 5.4.99.-, 5.4.99.62
   Ribose <-> beta-D-Ribofuranose  (cytosol)
   Genes: rxy:Rxyl_1892
Subsystem: ribose phosphorylation

1. Dolichyl-phosphate beta-glucosyltransferase, EC 2.4.1.117
   Dolichyl phosphate + UDP-glucose + H+ <-> Dolichyl beta-D-glucosyl phosphate + UDP  (cytosol)
   Genes: pace:A6070_06490
Subsystem: N-Glycan biosynthesis

1. D-Arabinose-5-Phosphate Aldose-Ketose-Isomerase, EC 5.3.1.13
   D-Ribulose5-phosphate <-> D-Arabinose5-phosphate  (cytosol)
   Genes: pspo:PSPO_a2977
Subsystem: superpathway of (Kdo)2-lipid A biosynthesis

1. Farnesyl Diphosphate:Isopentenyl Diphosphate Farnesyl Cistransferase, EC 2.5.1.-
   Isopentenyldiphosphate + Farnesyldiphosphate -> trans,trans,cis-Geranylgeranyl diphosphate + PPi + H+  (cytosol)
Subsystem: rubber biosynthesis

1. L-Aspartate-4-Semialdehyde Hydro-Lyase (Adding Pyruvate And Cyclizing), EC 4.2.1.52
   Pyruvate + L-Aspartate4-semialdehyde -> Dihydrodipicolinate + 2 H2O + H+  (cytosol)
Subsystem: L-lysine biosynthesis I

1. RXN-9458.ce
   2 Fe2+ [extracellular] <-> 2 Fe2+ [cytosol]
Subsystem: iron reduction and absorption

1. Udp-N-Acetyl-D-Mannosamine:N-Acetyl-Beta-D-Glucosaminyldiphosphoundecaprenol Beta-1,4-N-Acetylmannosaminyltransferase, EC 2.4.1.187
   Undecaprenyl diphospho N-acetyl-glucosamine + UDP-N-acetyl-D-mannosamine <-> N-Acetyl-beta-D-mannosaminyl-1,4-N-acetyl-D- glucosaminyldiphosphoundecaprenol + UDP  (cytosol)
Subsystem: poly(ribitol phosphate) wall teichoic acid biosynthesis I (B. subtilis)

1. Trans-Rxn0-239.Cp
   Nitrite [extracellular] + Nitrate [extracellular] <-> Nitrite [cytosol] + Nitrate [cytosol]
Subsystem: nitrate reduction I (denitrification)

1. RXN-1744
   H+ + 6 Glycolate -> 4 H2O + 2 CO2 + Acetate + 2 Succinate  (cytosol)
Subsystem: glycolate degradation II

1. bifurcating [FeFe] hydrogenase, EC 1.12.1.4
   NAD + 2 H2 + 2 Oxidized-ferredoxins <-> NADH + 3 H+ + 2 Reduced-ferredoxins  (cytosol)
Subsystem: hydrogen production I

1. Reduced Flavodoxin:Dinitrogen Oxidoreductase (Atp-Hydrolysing), EC 1.19.6.1
   H2O + ATP + 7 H+ + N2 + 6 Reduced-flavodoxins <-> ADP + Phosphate + 2 NH3 + 6 Oxidized-flavodoxins  (cytosol)
Subsystem: nitrogen fixation II (flavodoxin)

1. SULFITE-REDUCTASE-FERREDOXIN-RXN, EC 1.8.7.1
   3 H2O + H2S + 6 Oxidized-ferredoxins <-> 6 H+ + Sulfite + 6 Reduced-ferredoxins  (cytosol)
Subsystem: assimilatory sulfate reduction II

1. RXN-11126
   2 N5-formyl-N5-hydroxy-L-ornithine + L-Glutamate + L-Lysine + L-Arginine + 2 L-Serine + L-Tyrosine + 2 L-Threonine + L-2,4-Diaminobutyrate <-> ferribactin + 12 H2O  (cytosol)
2. rxn42091_c
   11 ATP + L-Glutamate + L-Lysine + L-Arginine + 2 L-Serine + L-Tyrosine + 2 L-Threonine + L-2,4-Diaminobutyrate + 2 N5-formyl-N5-hydroxy-L-ornithine <-> H2O + 11 PPi + 11 AMP + 22 H+ + ferribactin  (cytosol)
Subsystem: pyoverdine I biosynthesis

1. R09996
   2 NO <-> O2 + N2  (cytosol)
Subsystem: nitrite-dependent anaerobic methane oxidation

1. Malonyl-[Acyl-Carrier-Protein] Carboxy-Lyase, EC 2.3.1.-, 2.3.1.41, 4.1.1.-
   Malonyl-acyl-carrierprotein- <-> CO2 + Acetyl-ACP  (cytosol)
Subsystem: superpathway of fatty acid biosynthesis initiation (E. coli)